Lysine biosynthesis - Enterococcus durans
KEGG pathway edu00300
Organism: Enterococcus durans (Prokaryotes > Bacteria > Bacilli > Enterococcus)
Projected from a reference pathway through KEGG orthologs, so not all of it need apply to this organism.
Only part of this genome's gene assignments is listed here.
Class: Metabolism > Amino acid metabolism

Lysine biosynthesis, acetyl-DAP pathway, aspartate => lysine (module M00525, partly present)
Step 1: L-Aspartate => 4-Phospho-L-aspartate. ATP + L-Aspartate <=> ADP + 4-Phospho-L-aspartate (R00480, EC 2.7.2.4). Catalysed by aspartate kinase: LIU_13005.
Step 2: 4-Phospho-L-aspartate => L-Aspartate 4-semialdehyde. L-Aspartate 4-semialdehyde + Orthophosphate + NADP+ <=> 4-Phospho-L-aspartate + NADPH + H+ (R02291, EC 1.2.1.11). Catalysed by aspartate-semialdehyde dehydrogenase: LIU_13010.
Step 3: L-Aspartate 4-semialdehyde => (2S,4S)-4-Hydroxy-2,3,4,5-tetrahydrodipicolinate. L-Aspartate 4-semialdehyde + Pyruvate <=> (2S,4S)-4-Hydroxy-2,3,4,5-tetrahydrodipicolinate + H2O (R10147, EC 4.3.3.7). Catalysed by 4-hydroxy-tetrahydrodipicolinate synthase: LIU_07265, LIU_13025.
Step 4: (2S,4S)-4-Hydroxy-2,3,4,5-tetrahydrodipicolinate => 2,3,4,5-Tetrahydrodipicolinate. 2,3,4,5-Tetrahydrodipicolinate + NAD+ + H2O <=> (2S,4S)-4-Hydroxy-2,3,4,5-tetrahydrodipicolinate + NADH + H+ (R04198, EC 1.17.1.8). Catalysed by 4-hydroxy-tetrahydrodipicolinate reductase: LIU_13020. Alternatively: 2,3,4,5-Tetrahydrodipicolinate + NADP+ + H2O <=> (2S,4S)-4-Hydroxy-2,3,4,5-tetrahydrodipicolinate + NADPH + H+ (R04199, EC 1.17.1.8). Catalysed by 4-hydroxy-tetrahydrodipicolinate reductase: LIU_13020.
Step 5: 2,3,4,5-Tetrahydrodipicolinate => N-Acetyl-L-2-amino-6-oxopimelate. 2,3,4,5-Tetrahydrodipicolinate + Acetyl-CoA + H2O <=> N-Acetyl-L-2-amino-6-oxopimelate + CoA (R04364, EC 2.3.1.89). Catalysed by tetrahydrodipicolinate N-acetyltransferase: LIU_13015.
Step 6: N-Acetyl-L-2-amino-6-oxopimelate => N6-Acetyl-LL-2,6-diaminoheptanedioate. N6-Acetyl-LL-2,6-diaminoheptanedioate + 2-Oxoglutarate <=> N-Acetyl-L-2-amino-6-oxopimelate + L-Glutamate (R04467, EC 2.6.1.-). Catalysed by aminotransferase: LIU_12995.
Step 7: N6-Acetyl-LL-2,6-diaminoheptanedioate <=> LL-2,6-Diaminoheptanedioate. Reaction R02733.
Step 8: LL-2,6-Diaminoheptanedioate <=> meso-2,6-Diaminoheptanedioate (R02735, EC 5.1.1.7). Catalysed by diaminopimelate epimerase: LIU_13030.
Step 9: meso-2,6-Diaminoheptanedioate => L-Lysine. meso-2,6-Diaminoheptanedioate <=> L-Lysine + CO2 (R00451, EC 4.1.1.20). Catalysed by diaminopimelate decarboxylase: LIU_13035.

Further reactions
meso-2,6-Diaminoheptanedioate => UDP-N-acetylmuramoyl-L-alanyl-gamma-D-glutamyl-meso-2,6-diaminopimelate. ATP + UDP-N-acetylmuramoyl-L-alanyl-D-glutamate + meso-2,6-Diaminoheptanedioate <=> ADP + Orthophosphate + UDP-N-acetylmuramoyl-L-alanyl-gamma-D-glutamyl-meso-2,6-diaminopimelate (R02788, EC 6.3.2.13). Catalysed by UDP-N-acetylmuramoyl-L-alanyl-D-glutamate--2,6-diaminopimelate ligase: LIU_02615.
UDP-N-acetylmuramoyl-L-alanyl-gamma-D-glutamyl-meso-2,6-diaminopimelate => UDP-N-acetylmuramoyl-L-alanyl-D-glutamyl-6-carboxy-L-lysyl-D-alanyl-D-alanine. ATP + UDP-N-acetylmuramoyl-L-alanyl-gamma-D-glutamyl-meso-2,6-diaminopimelate + D-Alanyl-D-alanine <=> ADP + Orthophosphate + UDP-N-acetylmuramoyl-L-alanyl-D-glutamyl-6-carboxy-L-lysyl-D-alanyl-D-alanine (R04617, EC 6.3.2.10). Catalysed by UDP-N-acetylmuramoyl-tripeptide--D-alanyl-D-alanine ligase: LIU_00350.
